Pathway: Amyotrophic lateral sclerosis - Pongo abelii (Sumatran orangutan) (part 1 of 2)
KEGG pathway pon05014
Organism: Pongo abelii (Sumatran orangutan) (Eukaryotes > Animals > Mammals > Primates)
Genes are placed on KEGG's reference pathway by orthology. The organism may not use every step.
Class: Human Diseases > Neurodegenerative disease

## Interactions and regulation (reference wiring, genes placed by orthology)
* APAF1 activates CASP9.
* CASP9 activates CASP3.
* CASP1/100442809 [CASP1] activates BID.
* TARDBP inhibits ND1 group (ND1, ND2, ND3, ND4, ND4L, ND5, ND6, NDUFV1, NDUFV2, NDUFV3, NDUFA1, NDUFA2, NDUFA3, COXFA4L2, COXFA4, NDUFA5, NDUFA6, NDUFA7, NDUFA8, NDUFA9, NDUFA10, NDUFAB1, NDUFA11, NDUFA12, NDUFA13, NDUFB1, NDUFB2, NDUFB3, NDUFB4, NDUFB5, NDUFB6, NDUFB7, NDUFB8, NDUFB9, NDUFB10, NDUFB11, NDUFS1, NDUFS2, NDUFS3, NDUFS4, NDUFS5, NDUFS5P7, NDUFS6, NDUFS7, NDUFS8, NDUFC1, NDUFC2, 129058821 [ND6], 100454965 [NDUFA2], 103889157 [NDUFA3], 103892658 [NDUFA3], 129049583 [NDUFA3], 100440996 [NDUFA4], 112130742 [NDUFA4], 112134886 [NDUFA4], 112135428 [NDUFA4], 100433299 [NDUFA5], 100448660 [NDUFA5], 100459464 [NDUFA5], 134761813 [NDUFA5], 100447369 [NDUFB3], 103890345 [NDUFB4], 100441176 [NDUFB5], 100432124 [NDUFS4], 100437218 [NDUFS5], 100443000 [NDUFS5]).
* BCL2L1 has lost its interaction with CYCS group (CYCS, 100445149 [CYC], 100446348 [CYC], 100462404 [CYC], 112128551 [CYC], 112128606 [CYC], 112128607 [CYC], 112130824 [CYC], 112132396 [CYC], 112133797 [CYC], 112134371 [CYC], 112134675 [CYC], 112134685 [CYC], 112134960 [CYC], 112135506 [CYC], 134759925 [CYC]).
* CYCS group activates CASP9.
* BAX indirectly activates CYCS group.
* BAD indirectly activates CYCS group.
* BCL2 binds SOD1.
* SOD1 activates Superoxide/Hydrogen peroxide/Peroxynitrite.
* SOD1 inhibits BCL2, TOMM40L/TOMM40/100455036 [TOM40] and VDAC1/100435393 [VDAC1].
* SOD1 indirectly inhibits SDHA group (SDHA, SDHB, SDHC, SDHD, 100446843 [SDHA], 100937193 [SDHD]) and COX3 group (COX3, COX1, COX2, COX4I1, COX4I2, COX5A, COX5B, COX6A2, COX6A1, COX6B1, COX6B2, COX6C, COX7A1, COX7A2, COX7B, COX7B2, COX7C, COX8A, COX8C, 100431194 [COX5A], 100459812 [COX5A], 100439561 [COX5B], 112130512 [COX6C], 129058855 [COX7A], 112128708 [COX7B], 112128610 [COX7C], 112134903 [COX7C], 129048375 [COX7C]).
* Superoxide/Hydrogen peroxide/Peroxynitrite inhibits SLC1A2.
* BCL2 has lost its interaction with CYCS group.
* ALS2 binds RAC1.
* ALS2 has lost its interaction with RAB5A.
* NOS2 activates Nitric oxide.
* PINK1 activates PRKN.
* The complex of TBK1 + TANK activates SMCR8 by phosphorylation.
* The complex of TBK1 + TANK has lost its interaction with OPTN and SQSTM1.
* SQSTM1 has lost its interaction with MAP1LC3A group (MAP1LC3A, MAP1LC3B, MAP1LC3C, 100461261 [MAP1LC], 100939510 [MAP1LC]).
* OPTN has lost its interaction with MAP1LC3A group.
* MTOR inhibits the complex of ULK1/ULK2 + ATG13 + RB1CC1 + ATG101 by phosphorylation.
* The complex of C9orf72 + WDR41 + SMCR8 activates RAB8A/RAB39B.
* RAB1A has lost its interaction with C9orf72.
* C9orf72 has lost its interaction with the complex of ULK1/ULK2 + ATG13 + RB1CC1 + ATG101.
* AMBRA1 activates the complex of BECN1/BECN2 + PIK3R4 + NRBF2 + PIK3C3 + ATG14 by phosphorylation.
* The complex of BECN1/BECN2 + PIK3R4 + NRBF2 + PIK3C3 + ATG14 activates 1-Phosphatidyl-1D-myo-inositol 3-phosphate.
* 1-Phosphatidyl-1D-myo-inositol 3-phosphate activates WIPI2/WIPI1.
* ATG2B/ATG2A binds WIPI2/WIPI1.
* SOD1 inhibits the complex of PSMA6 group (PSMA6, PSMA2, PSMA4, PSMA7, PSMA8, PSMA5, PSMA1, PSMA3, PSMB6, PSMB7, PSMB3, PSMB2, PSMB5, PSMB1, PSMB4, 100441663 [PSMA1], 100454868 [PSMB3], 100457600 [PSMB5], 100436515 [PSMB1]) + PSMC2 group (PSMC2, PSMC1, PSMC4, PSMC6, PSMC3, PSMC5, PSMD2, PSMD1, PSMD3, PSMD9, PSMD12, PSMD11, PSMD6, PSMD7, PSMD13, PSMD4, PSMD14, PSMD8, ADRM1, SEM1, 100453576 [PSMC1], 100939541 [PSMC1], 134762139 [PSMC1], 100448201 [PSMC6], 103892083 [PSMC6]) by phosphorylation.
* SOD1 has lost its interaction with PPP3CA group (PPP3CA, PPP3CB, PPP3CC, PPP3R2, PPP3R1).
* SOD1 inhibits DERL1.
* PPP3CA group has lost its interaction with TARDBP.
* TARDBP indirectly inhibits the complex of PSMA6 group + PSMC2 group.
* The complex of ULK1/ULK2 + ATG13 + ATG101 activates the complex of BECN1/BECN2 + PIK3R4 + NRBF2 + PIK3C3 + ATG14 by phosphorylation.
* NCBP1 binds RNA.
* NXF1 group (NXF1, NXF5, NXF3, 100437514 [NXF], 100454300 [NXF], 129053001 [NXF]) binds RNA.
* ALYREF binds RNA.
* NXT1/NXT2 binds RNA.
* SRSF3/SRSF7 binds RNA.
* The complex of PRKN + HDAC10/HDAC6 activates TARDBP by ubiquitination.
* TARDBP has lost its interaction with RNA.
* FUS has lost its interaction with RNA.
* ATXN2/ATXN2L has lost its interaction with RNA.
* HNRNPA3 group (HNRNPA3, HNRNPA1, HNRNPA2B1, 100432131 [HNRNPA1_3], 100436943 [HNRNPA1_3], 100441391 [HNRNPA1_3], 100450086 [HNRNPA1_3], 100455442 [HNRNPA1_3], 100462127 [HNRNPA1_3], 112135136 [HNRNPA1_3], 129059005 [HNRNPA1_3]) has lost its interaction with RNA.
* L-Glutamate activates GRIA1 group (GRIA1, GRIA2, GRIN1, GRIN2A, GRIN2B, GRIN2C, GRIN2D).
* SOD1 inhibits HSPA5/100453391 [HSPA5] by phosphorylation.
* HSPA5/100453391 [HSPA5] inhibits ATF6, ERN1 and EIF2AK3 by phosphorylation.
* ERN1 activates XBP1 and TRAF2.
* TRAF2 activates MAP3K5 and 100436165 [CASP12]/100938140 [CASP12].
* ATF6 induces expression of DDIT3.
* EIF2AK3 activates EIF2S1.
* EIF2S1 activates ATF4/100431578 [ATF4].
* ATF4/100431578 [ATF4] induces expression of DDIT3.
* CHCHD10 has lost its interaction with TARDBP.
* VAPB inhibits ATF6 by phosphorylation.
* TNF activates TNFRSF1A/TNFRSF1B.
* TNFRSF1A/TNFRSF1B activates DAXX.
* DAXX activates MAP3K5.
* MAP3K5 activates MAP2K3 and MAP2K6 by phosphorylation.
* MAP2K6 activates MAPK12 group (MAPK12, MAPK11, MAPK14, MAPK13) by phosphorylation.
* MAPK12 group phosphorylates NEFL, NEFM and NEFH.
* NEFH inhibits KIF5B group (KIF5B, KIF5A, KIF5C, KLC2, KLC4, KLC3, KLC1).
* NEFM inhibits KIF5B group.
* NEFL inhibits KIF5B group.
* MAP2K3 activates MAPK12 group by phosphorylation.
* NOS1 activates Nitric oxide.
* NRG1 group (NRG1, NRG2, NRG3, NRG4) has lost its interaction with ERBB4.
* Copper activates SOD1.
* SOD1 activates Hydrogen peroxide.
* GPX3 group (GPX3, GPX2, GPX1, GPX6, GPX5, GPX8, GPX7) activates H2O.
* CAT activates H2O.
* SOD1 activates Hydroxyl radical.
* Hydroxyl radical inhibits NEFL, NEFM and NEFH.
* SOD1 inhibits NEFL.
* PRPH binds NEFL, NEFM and NEFH.
* SOD1 inhibits the complex of HAP1 + DCTN1 group (DCTN1, DCTN2, DCTN3, DCTN4, DCTN5, DCTN6, ACTR1A, ACTR1B, ACTR10, 100437011 [DCTN5], 112132098 [ACTR1]) + DNAH1 group (DNAH1, DNAH8, DNAH9, DNAH14, DNAH12, DNAH2, DNAH6, DNAH3, DNAH17, DNAH7, DNAH10, DNAH11, DNAH5, DNALI1, DNAI1, DNAI2, DNAL1, DNAL4).

## Genes
* SDHA (100173631): succinate dehydrogenase [ubiquinone] flavoprotein subunit, mitochondrial precursor [K00234; EC 1.3.5.1]
* 100446843: LOW QUALITY PROTEIN: succinate dehydrogenase [ubiquinone] flavoprotein subunit, mitochondrial-like [K00234; EC 1.3.5.1]
* SDHB (100437700): succinate dehydrogenase [ubiquinone] iron-sulfur subunit, mitochondrial [K00235; EC 1.3.5.1]
* SDHC (100936632): succinate dehydrogenase cytochrome b560 subunit, mitochondrial isoform X1 [K00236]
* SDHD (100172275): succinate dehydrogenase [ubiquinone] cytochrome b small subunit, mitochondrial [K00237]
* 100937193: succinate dehydrogenase (ubiquinone) membrane anchor subunit [K00237]
* UQCRFS1 (100459356): cytochrome b-c1 complex subunit Rieske, mitochondrial [K00411; EC 7.1.1.8]
* CYTB (808483): cytochrome b [K00412]
* CYC1 (100451363): ubiquinol-cytochrome c reductase cytochrome c1 subunit [K00413]
* UQCRC1 (100452425): cytochrome b-c1 complex subunit 1, mitochondrial [K00414]
* 100451861: cytochrome b-c1 complex subunit 2, mitochondrial-like [K00415]
* UQCRC2 (100456655): cytochrome b-c1 complex subunit 2, mitochondrial [K00415]
* 103889540: cytochrome b-c1 complex subunit 2, mitochondrial-like isoform X1 [K00415]
* UQCRH (100450040): ubiquinol-cytochrome c reductase subunit 6 [K00416]
* 100458370: ubiquinol-cytochrome c reductase subunit 6 [K00416]
* UQCRB (100172279): cytochrome b-c1 complex subunit 7 [K00417]
* 100440809: ubiquinol-cytochrome c reductase subunit 7 [K00417]
* 100939357: ubiquinol-cytochrome c reductase subunit 7 [K00417]
* UQCRQ (100173822): cytochrome b-c1 complex subunit 8 [K00418]
* 100441037: ubiquinol-cytochrome c reductase subunit 8 [K00418]
* UQCR10 (100173591): ubiquinol-cytochrome c reductase complex (7.2 kD) [K00419]
* 100445826: ubiquinol-cytochrome c reductase subunit 9 [K00419]
* UQCR11 (100173092): cytochrome b-c1 complex subunit 10 [K00420]
* GPX3 (100171486): glutathione peroxidase 3 precursor [K00432; EC 1.11.1.9]
* GPX2 (100171975): glutathione peroxidase 2 [K00432; EC 1.11.1.9]
* GPX1 (100438450): glutathione peroxidase 1 isoform X1 [K00432; EC 1.11.1.9]
* GPX6 (100442275): LOW QUALITY PROTEIN: glutathione peroxidase 6 [K00432; EC 1.11.1.9]
* GPX5 (100442641): epididymal secretory glutathione peroxidase isoform X1 [K00432; EC 1.11.1.9]
* GPX8 (100445816): probable glutathione peroxidase 8 isoform X2 [K00432; EC 1.11.1.9]
* GPX7 (100448003): glutathione peroxidase 7 [K00432; EC 1.11.1.9]
* PIK3C3 (100445919): phosphatidylinositol 3-kinase catalytic subunit type 3 isoform X1 [K00914; EC 2.7.1.137]
* CASP1 (100437679): caspase-1 isoform X1 [K01370; EC 3.4.22.36]
* 100442809: caspase-1-like [K01370; EC 3.4.22.36]
* APAF1 (100459074): apoptotic protease-activating factor 1 [K02084]
* ATP8 (808474): ATP synthase F0 subunit 8 [K02125]
* ATP6 (808485): ATP synthase F0 subunit 6 [K02126]
* ATP5PB (100171475): ATP synthase F(0) complex subunit B1, mitochondrial precursor [K02127]
* ATP5MC3 (100171455): ATP synthase F(0) complex subunit C3, mitochondrial precursor [K02128]
* ATP5MC2 (100172599): ATP synthase F(0) complex subunit C2, mitochondrial precursor [K02128]
* 100438813: F-type H+-transporting ATPase subunit c [K02128]
* ATP5MC1 (100450621): ATP synthase F(0) complex subunit C1, mitochondrial [K02128]
* 100454018: F-type H+-transporting ATPase subunit c [K02128]
* 129049334: F-type H+-transporting ATPase subunit c [K02128]
* ATP5PF (100172310): ATP synthase-coupling factor 6, mitochondrial precursor [K02131]
* ATP5F1A (100173854): ATP synthase subunit alpha, mitochondrial precursor [K02132]
* ATP5F1B (100457861): ATP synthase subunit beta, mitochondrial [K02133; EC 7.1.2.2]
* ATP5F1D (100461440): ATP synthase subunit delta, mitochondrial [K02134]
* ATP5F1E (103888842): ATP synthase subunit epsilon, mitochondrial [K02135]
* 112128617: uncharacterized protein LOC112128617 [K02135]
* 134759864: F-type H+-transporting ATPase subunit epsilon [K02135]
* ATP5F1C (100447834): ATP synthase subunit gamma, mitochondrial isoform X1 [K02136]
* ATP5PO (100172045): ATP synthase subunit O, mitochondrial precursor [K02137]
* ATP5PD (100440784): ATP synthase subunit d, mitochondrial [K02138]
* 100458685: F-type H+-transporting ATPase subunit d [K02138]
* BAD (100454097): bcl2-associated agonist of cell death isoform X2 [K02158]
* BAX (100450682): apoptosis regulator BAX isoform X2 [K02159]
* BCL2 (100938429): apoptosis regulator Bcl-2 [K02161]
* CASP3 (100435491): caspase-3 [K02187; EC 3.4.22.56]
* COX1 (808482): cytochrome c oxidase subunit I [K02256; EC 7.1.1.9]
* COX2 (808475): cytochrome c oxidase subunit II [K02261]
* COX3 (808480): cytochrome c oxidase subunit III [K02262]
* COX4I1 (100173464): cytochrome c oxidase subunit 4 isoform 1, mitochondrial [K02263]
* COX4I2 (100448759): cytochrome c oxidase subunit 4 [K02263]
* 100431194: cytochrome c oxidase subunit 5A, mitochondrial-like [K02264]
* 100459812: cytochrome c oxidase subunit 5a [K02264]
* COX5A (100461926): cytochrome c oxidase subunit 5a [K02264]
* COX5B (100171718): cytochrome c oxidase subunit 5B, mitochondrial precursor [K02265]
* 100439561: cytochrome c oxidase subunit 5b [K02265]
* COX5B (129388377): cytochrome c oxidase subunit 5B [K02265]
* COX6A2 (100172268): cytochrome c oxidase subunit 6A2, mitochondrial precursor [K02266]
* COX6A1 (103892145): cytochrome c oxidase subunit 6A1, mitochondrial [K02266]
* COX6B1 (100172105): cytochrome c oxidase subunit 6B1 [K02267]
* COX6B2 (100451317): cytochrome c oxidase subunit 6b [K02267]
* COX6C (100172239): cytochrome c oxidase subunit 6C [K02268]
* 112130512: cytochrome c oxidase subunit 6c [K02268]
* COX7A1 (100434042): cytochrome c oxidase subunit 7a [K02270]
* COX7A2 (100462105): cytochrome c oxidase subunit 7a [K02270]
* 129058855: cytochrome c oxidase subunit 7a [K02270]
* COX7B (100172849): cytochrome c oxidase subunit 7B, mitochondrial precursor [K02271]
* COX7B2 (100451432): cytochrome c oxidase subunit 7b [K02271]
* 112128708: cytochrome c oxidase subunit 7b [K02271]
* COX7C (100174116): cytochrome c oxidase subunit 7C, mitochondrial [K02272]
* 112128610: cytochrome c oxidase subunit 7c [K02272]
* 112134903: cytochrome c oxidase subunit 7c [K02272]
* 129048375: cytochrome c oxidase subunit 7c [K02272]
* COX8A (100172325): cytochrome c oxidase subunit 8A, mitochondrial [K02273]
* COX8C (100450286): cytochrome c oxidase subunit 8 [K02273]
* DAXX (100433571): death domain-associated protein 6 isoform X1 [K02308]
* PSMA1 (100171670): proteasome subunit alpha type-1 [K02725; EC 3.4.25.1]
* 100441663: 20S proteasome subunit alpha 6 [K02725; EC 3.4.25.1]
* PSMA2 (100437528): proteasome subunit alpha type-2 [K02726; EC 3.4.25.1]
* PSMA3 (100434960): proteasome subunit alpha type-3 [K02727; EC 3.4.25.1]
* PSMA4 (100456079): proteasome subunit alpha type-4 isoform X1 [K02728; EC 3.4.25.1]
* PSMA5 (100458349): proteasome subunit alpha type-5 isoform X1 [K02729; EC 3.4.25.1]
* PSMA6 (100456890): proteasome subunit alpha type-6 isoform X1 [K02730; EC 3.4.25.1]
* PSMA7 (100171943): proteasome subunit alpha type-7 [K02731; EC 3.4.25.1]
* PSMA8 (100446297): proteasome subunit alpha type-7-like isoform X1 [K02731; EC 3.4.25.1]
* 100436515: proteasome subunit beta type-1 [K02732; EC 3.4.25.1]
* PSMB1 (100437390): proteasome subunit beta type-1 [K02732; EC 3.4.25.1]
* PSMB2 (100443078): proteasome subunit beta type-2 isoform X1 [K02734; EC 3.4.25.1]
* 100454868: 20S proteasome subunit beta 3 [K02735; EC 3.4.25.1]
* PSMB3 (100459476): proteasome subunit beta type-3 [K02735; EC 3.4.25.1]
* PSMB4 (100454115): proteasome subunit beta type-4 [K02736; EC 3.4.25.1]
* PSMB5 (100173015): proteasome subunit beta type-5 precursor [K02737; EC 3.4.25.1]
* 100457600: proteasome subunit beta type-5-like [K02737; EC 3.4.25.1]
* PSMB6 (100458127): proteasome subunit beta type-6 isoform X1 [K02738; EC 3.4.25.1]
* PSMB7 (100450130): proteasome subunit beta type-7 [K02739; EC 3.4.25.1]
* PSMD2 (100172819): 26S proteasome regulatory subunit N1 [K03028]
* PSMD4 (103891472): 26S proteasome regulatory subunit N10 [K03029]
* PSMD14 (100435593): 26S proteasome non-ATPase regulatory subunit 14 [K03030]
* PSMD8 (100171816): 26S proteasome regulatory subunit N12 [K03031]
* PSMD1 (100173695): 26S proteasome regulatory subunit N2 [K03032]
* PSMD3 (100442855): 26S proteasome regulatory subunit N3 [K03033]
* PSMD12 (100172410): 26S proteasome regulatory subunit N5 [K03035]
* PSMD11 (100448140): 26S proteasome regulatory subunit N6 [K03036]
* PSMD6 (100451918): 26S proteasome regulatory subunit N7 [K03037]
* PSMD7 (100437706): 26S proteasome regulatory subunit N8 [K03038]
* PSMD13 (100454341): 26S proteasome regulatory subunit N9 [K03039]
* PSMC2 (100173102): 26S proteasome regulatory subunit T1 [K03061]
* PSMC1 (100433781): 26S proteasome regulatory subunit 4 [K03062]
* 100453576: 26S proteasome regulatory subunit T2 [K03062]
* 100939541: 26S proteasome regulatory subunit T2 [K03062]
* 134762139: 26S proteasome regulatory subunit T2 [K03062]
* PSMC4 (100441277): 26S proteasome regulatory subunit T3 [K03063]
* PSMC6 (100445379): 26S proteasome regulatory subunit T4 [K03064]
* 100448201: 26S proteasome regulatory subunit T4 [K03064]
* 103892083: 26S proteasome regulatory subunit T4 [K03064]
* PSMC3 (100448468): 26S proteasome regulatory subunit T5 [K03065]
* PSMC5 (100174487): 26S proteasome regulatory subunit T6 [K03066]
* TNF (100447558): tumor necrosis factor [K03156]
* TNFRSF1A (100438667): tumor necrosis factor receptor superfamily member 1A [K03158]
* TRAF2 (100458089): TNF receptor-associated factor 2 [K03173; EC 2.3.2.27]
* EIF2S1 (100174029): eukaryotic translation initiation factor 2 subunit 1 [K03237]
* CAT (100171588): catalase [K03781; EC 1.11.1.6]
* ND1 (808473): NADH dehydrogenase subunit 1 [K03878; EC 7.1.1.2]
* ND2 (808478): NADH dehydrogenase subunit 2 [K03879; EC 7.1.1.2]
* ND3 (808479): NADH dehydrogenase subunit 3 [K03880; EC 7.1.1.2]
* ND4 (808481): NADH dehydrogenase subunit 4 [K03881; EC 7.1.1.2]
* ND4L (808477): NADH dehydrogenase subunit 4L [K03882; EC 7.1.1.2]
* ND5 (808484): NADH dehydrogenase subunit 5 [K03883; EC 7.1.1.2]
* 129058821: NADH-ubiquinone oxidoreductase chain 6 [K03884; EC 7.1.1.2]
* ND6 (808476): NADH dehydrogenase subunit 6 [K03884; EC 7.1.1.2]
* NDUFS1 (100172962): NADH-ubiquinone oxidoreductase 75 kDa subunit, mitochondrial precursor [K03934; EC 7.1.1.2]
* NDUFS2 (100461547): NADH dehydrogenase [ubiquinone] iron-sulfur protein 2, mitochondrial isoform X1 [K03935; EC 7.1.1.2]
* NDUFS3 (100446873): NADH dehydrogenase [ubiquinone] iron-sulfur protein 3, mitochondrial [K03936; EC 7.1.1.2]
* NDUFS4 (100172316): NADH dehydrogenase [ubiquinone] iron-sulfur protein 4, mitochondrial precursor [K03937]
* 100432124: NADH dehydrogenase (ubiquinone) Fe-S protein 4 [K03937]
* NDUFS5 (100173291): NADH dehydrogenase [ubiquinone] iron-sulfur protein 5 [K03938]
* 100437218: NADH dehydrogenase (ubiquinone) Fe-S protein 5 [K03938]
* 100443000: NADH dehydrogenase (ubiquinone) Fe-S protein 5 [K03938]
* NDUFS5P7 (112129629): NADH dehydrogenase (ubiquinone) Fe-S protein 5 [K03938]
* NDUFS6 (100437121): NADH dehydrogenase [ubiquinone] iron-sulfur protein 6, mitochondrial [K03939]
* NDUFS7 (100173971): NADH dehydrogenase [ubiquinone] iron-sulfur protein 7, mitochondrial precursor [K03940; EC 7.1.1.2]
* NDUFS8 (100172255): NADH dehydrogenase [ubiquinone] iron-sulfur protein 8, mitochondrial precursor [K03941; EC 7.1.1.2]
* NDUFV1 (100454954): NADH dehydrogenase [ubiquinone] flavoprotein 1, mitochondrial isoform X1 [K03942; EC 7.1.1.2]
* NDUFV2 (100432094): NADH dehydrogenase [ubiquinone] flavoprotein 2, mitochondrial [K03943; EC 7.1.1.2]
* NDUFV3 (100458281): NADH dehydrogenase [ubiquinone] flavoprotein 3, mitochondrial isoform X1 [K03944]
* NDUFA1 (100173751): NADH dehydrogenase [ubiquinone] 1 alpha subcomplex subunit 1 [K03945]
* NDUFA2 (100173647): NADH dehydrogenase [ubiquinone] 1 alpha subcomplex subunit 2 [K03946]
* 100454965: NADH dehydrogenase (ubiquinone) 1 alpha subcomplex subunit 2 [K03946]
* 103889157: NADH dehydrogenase (ubiquinone) 1 alpha subcomplex subunit 3 [K03947]
* 103892658: NADH dehydrogenase (ubiquinone) 1 alpha subcomplex subunit 3 [K03947]
* NDUFA3 (112130077): NADH dehydrogenase [ubiquinone] 1 alpha subcomplex subunit 3 [K03947]
* 129049583: NADH dehydrogenase (ubiquinone) 1 alpha subcomplex subunit 3 [K03947]
* COXFA4L2 (100432301): NADH dehydrogenase [ubiquinone] 1 alpha subcomplex subunit 4-like 2 [K03948]
* 100440996: NADH dehydrogenase (ubiquinone) 1 alpha subcomplex subunit 4 [K03948]
* COXFA4 (100444005): cytochrome c oxidase subunit NDUFA4 [K03948]
* 112130742: NADH dehydrogenase (ubiquinone) 1 alpha subcomplex subunit 4 [K03948]
* 112134886: NADH dehydrogenase (ubiquinone) 1 alpha subcomplex subunit 4 [K03948]
* 112135428: NADH dehydrogenase (ubiquinone) 1 alpha subcomplex subunit 4 [K03948]
* NDUFA5 (100172232): NADH dehydrogenase [ubiquinone] 1 alpha subcomplex subunit 5 [K03949]
* 100433299: LOW QUALITY PROTEIN: NADH dehydrogenase [ubiquinone] 1 alpha subcomplex subunit 5-like [K03949]
* 100448660: NADH dehydrogenase (ubiquinone) 1 alpha subcomplex subunit 5 [K03949]
* 100459464: NADH dehydrogenase (ubiquinone) 1 alpha subcomplex subunit 5 [K03949]
* 134761813: NADH dehydrogenase (ubiquinone) 1 alpha subcomplex subunit 5 [K03949]
* NDUFA6 (100451328): NADH dehydrogenase [ubiquinone] 1 alpha subcomplex subunit 6 [K03950]
* NDUFA7 (100443232): NADH dehydrogenase [ubiquinone] 1 alpha subcomplex subunit 7 [K03951]
* NDUFA8 (100172726): NADH dehydrogenase [ubiquinone] 1 alpha subcomplex subunit 8 [K03952]
